Circadian rhythm

Organism: Cicer arietinum
Source: Plant Reactome R-CAR-8933811; GO: circadian rhythm (GO:0007623)

Inferred computationally, by protein orthology, from the curated rice pathway; names of forms and residue numbers follow that pathway's proteins.

Steps (the source gives no order; links and order are inferred where one step's product is used by another):

Step 1. conversion of active PHYB into inactive PHYB
Reaction: Ca_08096 (active) => Ca_08096 (inactive)
Takes place in: cytosol
Positive regulators: Far-red light
Where:
  Far-red light = photon
Followed by: step 3, step 2

Step 2. conversion of inactive PHYB into active PHYB
Reaction: Ca_08096 (inactive) => Ca_08096 (active)
Takes place in: cytosol
Positive regulators: Red light
Negative regulators: Homologues of ELF3
Where:
  Red light = photon
  Homologues of ELF3 = any of Ca_01620, Ca_09197, Ca_10118
Followed by: step 3, step 1

Step 3. translocation of PHYB from cytosol to nucleoplasm
Reaction: Ca_08096 [cytosol] => Ca_08096 [nucleoplasm]

Step 4. Expression of ELF3
Outputs: Homologues of ELF3
Takes place in: nucleoplasm
Followed by: step 5

Step 5. Expression of PRR95
Outputs: Homologues of PRR95
Takes place in: nucleoplasm
Negative regulators: Homologues of ELF3
Where:
  Homologues of PRR95 = any of Ca_04056, Ca_01359

Step 6. Expression of PRR1/TOC1
Outputs: Homologues of TOC1
Takes place in: nucleoplasm
Positive regulators: Ca_04359
Where:
  Homologues of TOC1 = any of Ca_18243, Ca_13165
Followed by: step 9

Step 7. Formation of FKF1:GI complex under blue light
Reaction: Homologues of FKF1 + Ca_04359 => FKF1:GI
Takes place in: nucleoplasm
Catalysed by: Homologues of FKF1, blue light photoreceptor activity
Where:
  Homologues of FKF1 = any of Ca_10410, Ca_17342
  FKF1:GI = complex of Homologues of FKF1, Ca_04359
Followed by: step 9

Step 8. Stabilization of ZTL
Reaction: Homologues of FKF1 + Ca_04359 => FKF1:GI
Takes place in: nucleoplasm
Catalysed by: Homologues of FKF1, blue light photoreceptor activity
Followed by: step 9

Step 9. ubiquitin mediated degradation of TOC1
Inputs: Homologues of TOC1
Takes place in: nucleoplasm
Negative regulators: FKF1:GI

Step 10. Expression of PRR37/73
Outputs: 2 Homologues of PRR73
Takes place in: nucleoplasm
Where:
  Homologues of PRR73 = any of Ca_14041, Ca_14621

Step 11. ubiquitin mediated degradation of GI protein
Inputs: Ca_04359
Takes place in: nucleoplasm
Negative regulators: COP1:ELF3
Where:
  COP1:ELF3 = complex of Ghost homologue of COP1, Homologues of ELF3

Genes (13): Ca_01359, Ca_01620, Ca_04056, Ca_04359, Ca_08096, Ca_09197, Ca_10118, Ca_10410, Ca_13165, Ca_14041, Ca_14621, Ca_17342, Ca_18243